Organism: Daucus carota
Source: PlantRegMap
Method: promoter scan with the factor's binding motif, no further support

Genes with the motif in their promoter (374):
DCAR_000077, DCAR_000081, DCAR_000144, DCAR_000593, DCAR_000643, DCAR_000737, DCAR_000852, DCAR_000865, DCAR_001085, DCAR_001288, DCAR_001363, DCAR_001401, DCAR_001433, DCAR_001451, DCAR_001801, DCAR_001836, DCAR_001864, DCAR_001963, DCAR_002006, DCAR_002053, DCAR_002073, DCAR_002082, DCAR_002224, DCAR_002265, DCAR_002293,
DCAR_002311, DCAR_002397, DCAR_002418, DCAR_002604, DCAR_002730, DCAR_002788, DCAR_002812, DCAR_002828, DCAR_002928, DCAR_002982, DCAR_002983, DCAR_003000, DCAR_003094, DCAR_003303, DCAR_003411, DCAR_003454, DCAR_003458, DCAR_003545, DCAR_003593, DCAR_003653, DCAR_003731, DCAR_003767, DCAR_004065, DCAR_004162, DCAR_004378,
DCAR_004646, DCAR_004665, DCAR_004684, DCAR_004989, DCAR_005121, DCAR_005140, DCAR_005156, DCAR_005163, DCAR_005193, DCAR_005196, DCAR_005211, DCAR_005340, DCAR_005397, DCAR_005445, DCAR_005635, DCAR_005679, DCAR_005699, DCAR_005763, DCAR_005771, DCAR_005798, DCAR_005854, DCAR_006106, DCAR_006129, DCAR_006147, DCAR_006148,
DCAR_006474, DCAR_006600, DCAR_006623, DCAR_006625, DCAR_006644, DCAR_006718, DCAR_006728, DCAR_006963, DCAR_006982, DCAR_007036, DCAR_007103, DCAR_007149, DCAR_007167, DCAR_007217, DCAR_007395, DCAR_007406, DCAR_007416, DCAR_007532, DCAR_007636, DCAR_007673, DCAR_007760, DCAR_007761, DCAR_007820, DCAR_007969, DCAR_008012,
DCAR_008018, DCAR_008032, DCAR_008093, DCAR_008225, DCAR_008257, DCAR_008283, DCAR_008355, DCAR_008631, DCAR_008855, DCAR_008877, DCAR_008903, DCAR_009069, DCAR_009074, DCAR_009101, DCAR_009306, DCAR_009345, DCAR_009354, DCAR_009567, DCAR_009582, DCAR_009654, DCAR_009670, DCAR_009683, DCAR_009762, DCAR_010095, DCAR_010127,
DCAR_010147, DCAR_010190, DCAR_010449, DCAR_010582, DCAR_010852, DCAR_010940, DCAR_011173, DCAR_011305, DCAR_011339, DCAR_011412, DCAR_011526, DCAR_011551, DCAR_011555, DCAR_011569, DCAR_011703, DCAR_011777, DCAR_011887, DCAR_011907, DCAR_011911, DCAR_012273, DCAR_012390, DCAR_012679, DCAR_012691, DCAR_012703, DCAR_012814,
DCAR_012919, DCAR_012957, DCAR_013054, DCAR_013117, DCAR_013164, DCAR_013168, DCAR_013190, DCAR_013308, DCAR_013309, DCAR_013430, DCAR_013487, DCAR_013550, DCAR_013681, DCAR_013733, DCAR_013785, DCAR_013962, DCAR_014012, DCAR_014111, DCAR_014236, DCAR_014237, DCAR_014266, DCAR_014504, DCAR_014621, DCAR_014641, DCAR_014654,
DCAR_014901, DCAR_014982, DCAR_015084, DCAR_015203, DCAR_015413, DCAR_015414, DCAR_015423, DCAR_015566, DCAR_015620, DCAR_015621, DCAR_015805, DCAR_016028, DCAR_016059, DCAR_016087, DCAR_016389, DCAR_016625, DCAR_016653, DCAR_016698, DCAR_016820, DCAR_016913, DCAR_017049, DCAR_017180, DCAR_017210, DCAR_017281, DCAR_017435,
DCAR_017487, DCAR_017527, DCAR_017633, DCAR_017762, DCAR_017824, DCAR_017825, DCAR_017828, DCAR_017922, DCAR_018064, DCAR_018172, DCAR_018174, DCAR_018179, DCAR_018198, DCAR_018267, DCAR_018332, DCAR_018421, DCAR_018449, DCAR_018493, DCAR_018504, DCAR_018649, DCAR_018873, DCAR_018896, DCAR_018899, DCAR_019003, DCAR_019006,
DCAR_019063, DCAR_019075, DCAR_019188, DCAR_019240, DCAR_019322, DCAR_019385, DCAR_019417, DCAR_019418, DCAR_019549, DCAR_019568, DCAR_019570, DCAR_019588, DCAR_019670, DCAR_019725, DCAR_019754, DCAR_019914, DCAR_019985, DCAR_019997, DCAR_019998, DCAR_020084, DCAR_020087, DCAR_020187, DCAR_020293, DCAR_020361, DCAR_020431,
DCAR_020458, DCAR_020535, DCAR_020541, DCAR_020562, DCAR_020656, DCAR_020682, DCAR_020807, DCAR_020838, DCAR_020970, DCAR_021122, DCAR_021149, DCAR_021244, DCAR_021287, DCAR_021288, DCAR_021405, DCAR_021503, DCAR_021721, DCAR_022138, DCAR_022542, DCAR_022559, DCAR_022577, DCAR_022663, DCAR_022683, DCAR_022801, DCAR_022812,
DCAR_022838, DCAR_022887, DCAR_022924, DCAR_022929, DCAR_023035, DCAR_023075, DCAR_023104, DCAR_023361, DCAR_023455, DCAR_023463, DCAR_023505, DCAR_023506, DCAR_023698, DCAR_023733, DCAR_023896, DCAR_024025, DCAR_024095, DCAR_024152, DCAR_024166, DCAR_024247, DCAR_024288, DCAR_024304, DCAR_024436, DCAR_024489, DCAR_024629,
DCAR_024683, DCAR_024684, DCAR_025616, DCAR_025647, DCAR_025691, DCAR_025744, DCAR_025821, DCAR_026046, DCAR_026226, DCAR_026264, DCAR_026439, DCAR_026556, DCAR_026613, DCAR_026668, DCAR_026673, DCAR_026679, DCAR_026792, DCAR_026987, DCAR_027062, DCAR_027064, DCAR_027091, DCAR_027092, DCAR_027144, DCAR_027298, DCAR_027341,
DCAR_027546, DCAR_027571, DCAR_027605, DCAR_027642, DCAR_027702, DCAR_027859, DCAR_028010, DCAR_028063, DCAR_028075, DCAR_028096, DCAR_028293, DCAR_028413, DCAR_028599, DCAR_028736, DCAR_028764, DCAR_028789, DCAR_028865, DCAR_028901, DCAR_028914, DCAR_029001, DCAR_029014, DCAR_029049, DCAR_029071, DCAR_029314, DCAR_029644,
DCAR_029771, DCAR_029857, DCAR_029922, DCAR_029938, DCAR_029993, DCAR_030292, DCAR_030654, DCAR_030724, DCAR_030899, DCAR_030900, DCAR_031071, DCAR_031137, DCAR_031412, DCAR_031420, DCAR_031438, DCAR_031484, DCAR_031800, DCAR_031889, DCAR_031905, DCAR_031908, DCAR_032000, DCAR_032091, DCAR_032448, DCAR_032490

Regulon: DCAR_020719 targets
